Organism: Salipiger profundus. Proteins placed by automatic annotation (unreviewed entries).

Sub-pathway: D-ribose 5-phosphate from beta-D-ribopyranose
Step 2 of 2: ribokinase (EC 2.7.1.15). Genes: rbsK (Ga0080559_TMP1910, A0A1U7D3Q8)
  D-ribose + ATP = D-ribose 5-phosphate + ADP + H(+) [RHEA:13697]

Pathway: D-ribose degradation (carbohydrate metabolism) in Salipiger profundus.
